Lipid IV(A) biosynthesis in Afipia broomeae ATCC 49717

Class: Glycolipid biosynthesis. Proteins placed by automatic annotation (unreviewed entries).

Sub-pathway: lipid IV(A) from (3R)-3-hydroxytetradecanoyl-[acyl-carrier-protein] and UDP-N-acetyl-alpha-D-glucosamine
Step 1 of 6: acyl-[acyl-carrier-protein]--UDP-N-acetylglucosamine O-acyltransferase (EC 2.3.1.129). Genes: lpxA (HMPREF9695_02010, K8PF23)
  a (3R)-hydroxyacyl-[ACP] + UDP-N-acetyl-alpha-D-glucosamine = a UDP-3-O-[(3R)-3-hydroxyacyl]-N-acetyl-alpha-D-glucosamine + holo-[ACP] [RHEA:67812]
Step 2 of 6: UDP-3-O-acyl-N-acetylglucosamine deacetylase (EC 3.5.1.108). Genes: lpxC (HMPREF9695_03001, K8PDZ3)
  a UDP-3-O-[(3R)-3-hydroxyacyl]-N-acetyl-alpha-D-glucosamine + H2O = a UDP-3-O-[(3R)-3-hydroxyacyl]-alpha-D-glucosamine + acetate [RHEA:67816]
Step 6 of 6: tetraacyldisaccharide 4'-kinase (EC 2.7.1.130). Genes: lpxK (HMPREF9695_03508, K8PBU3)
  a lipid A disaccharide + ATP = a lipid IVA + ADP + H(+) [RHEA:67840]
